Phospholipid metabolism in Leptospirillum ferriphilum YSK

Class: Lipid metabolism. Proteins placed by automatic annotation (unreviewed entries).

Member: acyl phosphate:glycerol-3-phosphate acyltransferase (EC 2.3.1.275). Genes: plsY (Y981_09295, A0A059Y081)
  an acyl phosphate + sn-glycerol 3-phosphate = a 1-acyl-sn-glycero-3-phosphate + phosphate [RHEA:34075]
Member: phosphate acyltransferase (EC 2.3.1.274). Genes: plsX (Y981_10940, A0A059XR45)
  a fatty acyl-[ACP] + phosphate = an acyl phosphate + holo-[ACP] [RHEA:42292]
